Pre-implantation embryo
Mus musculus pathway, WikiPathways WP3527
This pathway was inferred from Homo sapiens pathway WP3527.gpml (WP3527_r137760) with a 85.0% conversion rate.
Classified as: signaling pathway pertinent to development; regulatory pathway

The source of this pathway is RNA-Seq data from single-cell pre-implantation embryos, Supplemental Table 1 from Yan et al..

Analysis options for running the single-cell analysis workflow in AltAnalyze (ICGS):
* For optimal filtering (not too restrictive), change the Fold change filter cutoff from 10 to 100 and the Minimum number of samples differing from 3 to 2.
* Change the Select the column clustering method to hopach.
* The final ICGS cell cluster groups (hopach) were further analyzed to identify genes with restricted expression in one of the identified sub-populations using the MarkerFinder algorithm in AltAnalyze (RPKM>1). 
* MarkerFinder identified genes for each sub-population (e.g., 8-cell pattern 1) were further filtered for DNA-binding and RNA-binding factors, that are reported in this pathway.

Proteins on this pathway have targeted assays available via the CPTAC Assay Portal.

How the pathway is wired (the order is not curated; it follows the arrows of the diagram):
1. Cdx2 -> vesicle (PMID 16484492)
2. Tead4 -> nucleus (PMID 16484492)

Also drawn, without a connecting line: (MIR290, MIR295); LEUTX; NANOGNB; Foxd1; Esrra; Barx2; Foxq1; Irx5; DPRX; Dlx2; Gata3; Nr3c2; Mxd1; Hnrnpab; Batf3; Six3; Celf3; Tfap2b; ARGFX; Irf4; Macroh2a2; Nkx2-1; Gata2; TPRX1; Mybl1; Ddit3; Dppa3; Elavl1; ZSCAN4; Nlrp5; Zfp36; Smarca4; Zar1; Khsrp; Cdh1; Dnmt3l; E2f5; Pbx1; Pou5f1; Zfp36l2; Atp1a1; Egr1; Hmga1b; Sox2; Padi6; Aqp3; Zfp42; Mta3; Tcf7l1; Nanog; Mos; Aqp9; Klf4; Fosb; Sox11; Tbx3; Sox8; MIR302A

Members (54): Macroh2a2, Barx2, Tead4, Ddit3, Irx5, Nr3c2, Six3, E2f5, Khsrp, Dppa3, Zfp36l2, Nlrp5, Celf3, Batf3, Foxd1, Padi6, Nkx2-1, Gata3, Elavl1, Zar1, Egr1, Hnrnpab, Esrra, Gata2, Mybl1, Irf4, Mos, Zfp36, Dlx2, Mxd1, Foxq1, Tfap2b, Hmga1b, Pbx1, Sox11, Tcf7l1, Fosb, Mta3, Sox8, Sox2, Pou5f1, Nanog, Klf4, Dnmt3l, Zfp42, Tbx3, Cdx2, Smarca4, Cdh1, Atp1a1, Aqp3, Aqp9, Mir302a, Mir295

Diagram labels: ICM; EPI; ESC; Oocyte; 1-cell; 2-cell; 4-cell; 8-16-cell; 16-32-cell; Early blastocyst; Late blastocyst; 8-cell pattern 2; DNA-binding; 8-cell pattern 1; Morulae pattern 1; 8-cell pattern 3; Morulae pattern 2; Embryonic Genome Activation; RNA Stabilization by RBPs; Maternal
Literature for components:
- MIR290: PMID 12919684
- MIR302A: PMID 20870751
References:
- Bell CE et al. (2008) Genomic RNA profiling and the programme controlling preimplantation mammalian development. Mol Hum Reprod. PMID 19043080
- Yan L et al. (2013) Single-cell RNA-Seq profiling of human preimplantation embryos and embryonic stem cells. Nat Struct Mol Biol. PMID 23934149
- Lin SL et al. (2011) Regulation of somatic cell reprogramming through inducible mir-302 expression. Nucleic Acids Res. PMID 20870751
- Theunissen TW et al. (2014) Systematic identification of culture conditions for induction and maintenance of naive human pluripotency. Cell Stem Cell. PMID 25090446
- Zernicka-Goetz M et al. (2009) Making a firm decision: multifaceted regulation of cell fate in the early mouse embryo. Nat Rev Genet. PMID 19536196
- Houbaviy HB et al. (2003) Embryonic stem cell-specific MicroRNAs. Dev Cell. PMID 12919684
- Deb K et al. (2006) Cdx2 gene expression and trophectoderm lineage specification in mouse embryos. Science. PMID 16484492